Organism: Utricularia gibba
Source: MapMan bin assignment (PLAZA 5.0)

Core components (3):
unitig_91.g26497, unitig_91.g26496, unitig_91.g26498

Essential co-factor components (13):
unitig_0.g1069 unitig_0.g1070 unitig_0.g1833 unitig_22.g6895 unitig_22.g6934 unitig_26.g9706 unitig_37.g12046 unitig_46.g18756 unitig_52.g17545 unitig_578.g16128 unitig_736.g22224 unitig_746.g26589 unitig_899.g14420

Regulatory co-factor components (13):
unitig_0.g1111, unitig_26.g9216, unitig_52.g17263, unitig_578.g16677, unitig_578.g16678, unitig_62.g23231, unitig_62.g23678, unitig_62.g23866, unitig_64.g29771, unitig_746.g26716, unitig_747.g21693, unitig_749.g14176, unitig_92.g28248

MapMan bin: RNA biosynthesis > organelle machinery > RNA polymerase activities > plastid-encoded RNA polymerase (PEP) complex
Identifier: 15.6.1.2
Parent bin: RNA biosynthesis > organelle machinery > RNA polymerase activities
Child terms with annotated genes: RNA biosynthesis > organelle machinery > RNA polymerase activities > plastid-encoded RNA polymerase (PEP) complex > core components (3); RNA biosynthesis > organelle machinery > RNA polymerase activities > plastid-encoded RNA polymerase (PEP) complex > essential co-factor components (13); RNA biosynthesis > organelle machinery > RNA polymerase activities > plastid-encoded RNA polymerase (PEP) complex > regulatory co-factor components (13)
